Cofactor and Prosthetic Group Biosynthesis in Peptoniphilus urinimassiliensis Marseille P3195
Subsystem of EMBL GEMs Peptoniphilus urinimassiliensis Marseille P3195, a genome-scale metabolic model of Peptoniphilus urinimassiliensis Marseille P3195. It holds 87 reactions and 63 genes.
The model file names no subsystems; reactions are grouped by the subsystem or pathway that their identifiers have in BiGG, VMH, KEGG or MetaCyc, so a group may be only a fragment of its pathway.

reaction | equation | compartment | EC | gene rule | PMID
4-amino-2-methyl-5-phosphomethylpyrimidine synthetase | 5-amino-1-(5-phospho-D-ribosyl)imidazole + H2O + NAD+ → 4-Amino-2-methyl-5-phosphomethylpyrimidine + 2 Formate + 3 H+ + NADH | cytosol | - | WP_077074925.1 | -
Phosphomethylpyrimidine kinase | 4-Amino-2-methyl-5-phosphomethylpyrimidine + ATP → 2-Methyl-4-amino-5-hydroxymethylpyrimidine diphosphate + ADP | cytosol | 2.7.4.7 | WP_077074924.1 | -
Thiamine-phosphate diphosphorylase | 2-Methyl-4-amino-5-hydroxymethylpyrimidine diphosphate + 4-Methyl-5-(2-phosphoethyl)-thiazole + H+ → Diphosphate + Thiamin monophosphate | cytosol | 2.5.1.3 | WP_077074919.1 or WP_077074923.1 or WP_077074924.1 | -
Thiamine-phosphate kinase | ATP + Thiamin monophosphate → ADP + Thiamine diphosphate | cytosol | 2.7.4.16 | - | -
Acidphosphatase | 2 H2O + Thiamine diphosphate → H+ + 2 Phosphate + Thiamin | cytosol | 3.1.3.2 | - | -
Aspartate 1-decarboxylase | L-Aspartate + H+ → Beta-Alanine + CO2 | cytosol | 4.1.1.15 | WP_077075641.1 | -
Pantothenate synthase | Beta-Alanine + ATP + (R)-Pantoate → AMP + H+ + (R)-Pantothenate + Diphosphate | cytosol | 6.3.2.1 | WP_077075712.1 | -
Pantothenate kinase | ATP + (R)-Pantothenate → D-4'-Phosphopantothenate + ADP + H+ | cytosol | 2.7.1.33 | WP_077074930.1 or WP_077075291.1 | -
Phosphopantothenate-cysteine ligase | D-4'-Phosphopantothenate + CTP + L-Cysteine → N-((R)-4-Phosphopantothenoyl)-L-cysteine + CMP + H+ + Diphosphate | cytosol | 6.3.2.5 | WP_077075230.1 | -
Phosphopantothenoylcysteine decarboxylase | N-((R)-4-Phosphopantothenoyl)-L-cysteine + H+ → CO2 + Pantetheine 4'-phosphate | cytosol | 4.1.1.36 | WP_077075230.1 | -
Pantetheine-phosphate adenylyltransferase | ATP + H+ + Pantetheine 4'-phosphate → Dephospho-CoA + Diphosphate | cytosol | 2.7.7.3 | WP_077075212.1 | -
Dephospho-CoA kinase | ATP + Dephospho-CoA → ADP + CoA + H+ | cytosol | 2.7.1.24 | WP_077075384.1 | -
L-aspartate oxidase | L-Aspartate + O2 → H+ + Hydrogen peroxide + Iminoaspartate | cytosol | 1.4.3.16 | - | -
Quinolinate synthase | Dihydroxyacetone phosphate + Iminoaspartate → 2 H2O + Phosphate + Quinolinate | cytosol | 2.5.1.72 | WP_077075003.1 | -
Nicotinate-nucleotide diphosphorylase (carboxylating) | 2 H+ + 5-Phospho-alpha-D-ribose 1-diphosphate + Quinolinate → CO2 + Nicotinate D-ribonucleotide + Diphosphate | cytosol | 2.4.2.19 | WP_077075002.1 | -
Biotin synthase | Dethiobiotin + 2 Sulfur ⇌ Biotin + Hydrogen sulfide | cytosol | 2.8.1.6 | WP_077075728.1 | -
3,4-Dihydroxy-2-butanone-4-phosphate synthase | D-Ribulose 5-phosphate → 3,4-dihydroxy-2-butanone 4-phosphate + Formate + H+ | cytosol | 4.1.99.12 | WP_077074285.1 | -
Riboflavin synthase | 4-(1-D-Ribitylamino)-5-aminouracil + 3,4-dihydroxy-2-butanone 4-phosphate → 6,7-Dimethyl-8-(1-D-ribityl)lumazine + 2 H2O + Phosphate | cytosol | 2.5.1.78 | WP_068454429.1 or (WP_068454429.1 and WP_077074286.1) | -
Riboflavin synthase | 2 6,7-Dimethyl-8-(1-D-ribityl)lumazine → 4-(1-D-Ribitylamino)-5-aminouracil + Riboflavin | cytosol | 2.5.1.9 | WP_068454429.1 or WP_077074286.1 or (WP_068454429.1 and WP_077074286.1) | -
Riboflavin kinase | ATP + Riboflavin → ADP + FMN + H+ | cytosol | 2.7.1.26 | WP_077075189.1 | -
FMN adenylyltransferase | ATP + FMN + H+ → FAD + Diphosphate | cytosol | 2.7.7.2 | WP_077075189.1 | -
2 3 dihydroxybenzoylserine hydrolase | 2,3-dihydroxybenzoylserine + H2O → 2,3-Dihydroxybenzoate + H+ + L-Serine | cytosol | - | - | -
2,3-dihydroxybenzoate adenylate synthase | 2,3-Dihydroxybenzoate + ATP → (2,3-Dihydroxybenzoyl)adenylate + Diphosphate | cytosol | 2.7.7.58 | - | -
Enterochelin synthase | 3 (2,3-Dihydroxybenzoyl)adenylate + 3 L-seryl-AMP → 6 AMP + Enterochelin + 9 H+ | cytosol | - | - | -
(L-seryl)adenylate synthase | ATP + H+ + L-Serine ⇌ Diphosphate + L-seryl-AMP | cytosol | - | WP_077074511.1 | -
Dihydrofolate reductase | 7,8-Dihydrofolate + H+ + NADPH ⇌ NADP+ + 5,6,7,8-Tetrahydrofolate | cytosol | 1.5.1.3 | WP_077075607.1 | -
Erythrose 4-phosphate dehydrogenase | D-Erythrose 4-phosphate + H2O + NAD+ ⇌ 4-Phospho-D-erythronate + 2 H+ + NADH | cytosol | 1.2.1.72 | WP_077075633.1 | -
Erythronate 4-phosphate (4per) dehydrogenase | 4-Phospho-D-erythronate + NAD+ ⇌ H+ + NADH + 2-Oxo-3-hydroxy-4-phosphobutanoate | cytosol | 1.1.1.290 | - | -
O-Phospho-4-hydroxy-L-threonine:2-oxoglutarate aminotransferase | L-Glutamate + 2-Oxo-3-hydroxy-4-phosphobutanoate ⇌ 2-Oxoglutarate + O-Phospho-4-hydroxy-L-threonine | cytosol | 2.6.1.52 | WP_077074836.1 | -
4-Hydroxy-L-threonine synthase | H2O + O-Phospho-4-hydroxy-L-threonine → 4-Hydroxy-L-threonine + Phosphate | cytosol | 4.2.3.1 | WP_077075440.1 | -
4-Hydroxy-L-threonine kinase | 4-Hydroxy-L-threonine + ATP → ADP + H+ + O-Phospho-4-hydroxy-L-threonine | cytosol | 2.7.1 | - | -
Pyridoxine 5'-phosphate synthase | 1-deoxy-D-xylulose 5-phosphate + NAD+ + O-Phospho-4-hydroxy-L-threonine → CO2 + H+ + 2 H2O + NADH + Pyridoxine 5'-phosphate + Phosphate | cytosol | - | - | -
Pyridoxine 5-phosphate phosphatase | H2O + Pyridoxine 5'-phosphate → Phosphate + Pyridoxine | cytosol | 3.1.3.74 | WP_077075268.1 | -
FAD reductase | FAD + H+ + NADH → FADH2 + NAD+ | cytosol | 1.5.1.45 | WP_077074922.1 | -
Glutathione oxidoreductase | Oxidized glutathione + H+ + NADPH ⇌ 2 Reduced glutathione + NADP+ | cytosol | 1.8.1.7 | WP_077074911.1 | -
GTP cyclohydrolase II (25drapp) | GTP + 3 H2O → 2,5-Diamino-6-(ribosylamino)-4-(3H)-pyrimidinone 5'-phosphate + Formate + 2 H+ + Diphosphate | cytosol | 3.5.4.25 | - | -
Diaminohydroxyphosphoribosylaminopryrimidine deaminase (25drapp) | 2,5-Diamino-6-(ribosylamino)-4-(3H)-pyrimidinone 5'-phosphate + H+ + H2O → 5-Amino-6-(5'-phosphoribosylamino)uracil + Ammonium | cytosol | 3.5.4.26 | WP_083703338.1 | -
5-amino-6-(5-phosphoribosylamino)uracil reductase | 5-Amino-6-(5'-phosphoribosylamino)uracil + H+ + NADPH → 5-Amino-6-(5'-phosphoribitylamino)uracil + NADP+ | cytosol | 1.1.1.193 | WP_083703338.1 | -
Pyrimidine phosphatase | 5-Amino-6-(5'-phosphoribitylamino)uracil + H2O → 4-(1-D-Ribitylamino)-5-aminouracil + Phosphate | cytosol | 3.1.3.- | - | -
GTP diphosphokinase | ATP + GTP → AMP + Guanosine 3'-diphosphate 5'-triphosphate + H+ | cytosol | 2.7.6.5 | WP_077075030.1 or WP_077075144.1 | -
Guanosine-5'-triphosphate,3'-diphosphate diphosphatase | Guanosine 3'-diphosphate 5'-triphosphate + H2O → H+ + Phosphate + Guanosine 3',5'-bis(diphosphate) | cytosol | 3.6.1.40 | WP_077074826.1 | -
Guanosine-3',5'-bis(diphosphate) 3'-diphosphatase | H2O + Guanosine 3',5'-bis(diphosphate) → GDP + Diphosphate | cytosol | 3.1.7.2 | - | -
Hydroxyethylthiazole kinase | 4-Methyl-5-(2-hydroxyethyl)-thiazole + ATP → 4-Methyl-5-(2-phosphoethyl)-thiazole + ADP + H+ | cytosol | 2.7.1.50 | WP_077074922.1 | -
Hydroxymethylpyrimidine kinase (ATP) | 4-Amino-5-hydroxymethyl-2-methylpyrimidine + ATP → 4-Amino-2-methyl-5-phosphomethylpyrimidine + ADP + H+ | cytosol | 2.7.1.49 | WP_077074924.1 | -
3-methyl-2-oxobutanoate hydroxymethyltransferase | 3-Methyl-2-oxobutanoate + H2O + 5,10-Methylenetetrahydrofolate → 2-Dehydropantoate + 5,6,7,8-Tetrahydrofolate | cytosol | 2.1.2.11 | WP_077075713.1 | -
2-dehydropantoate 2-reductase | 2-Dehydropantoate + H+ + NADPH → NADP+ + (R)-Pantoate | cytosol | 1.1.1.169 | - | -
NAD diphosphatase | H2O + NAD+ → AMP + 2 H+ + NMN | cytosol | 3.6.1.9 | WP_077075067.1 | -
NAD kinase | ATP + NAD+ → ADP + H+ + NADP+ | cytosol | 2.7.1.23 | WP_077074860.1 | -
NAD synthase (nh3) | ATP + Deamino-NAD+ + Ammonium → AMP + H+ + NAD+ + Diphosphate | cytosol | 6.3.1.5 | WP_077075317.1 or WP_077075689.1 | -
Nicotinamidase | H2O + Nicotinamide → Nicotinate + Ammonium | cytosol | 3.5.1.19 | WP_077074650.1 or WP_083703428.1 | -
Naphthoate synthase | O-Succinylbenzoyl-CoA → CoA + 1,4-Dihydroxy-2-naphthoate | cytosol | 4.1.3.36 | - | -
1,4-dihydroxy-2-naphthoate octaprenyltransferase | 1,4-Dihydroxy-2-naphthoate + All-trans-Octaprenyl diphosphate → 2-Demethylmenaquinone 8 + CO2 + H+ + Diphosphate | cytosol | - | - | -
S-adenosylmethione:2-demethylmenaquinone methyltransferase | 2-Demethylmenaquinone 8 + S-Adenosyl-L-methionine → S-Adenosyl-L-homocysteine + H+ + Menaquinone 8 | cytosol | - | WP_077075457.1 | -
5'-deoxyadenosine nuclosidase | 5'-Deoxyadenosine + H2O → 5'-deoxyribose + Adenine | cytosol | - | - | -
D-alanine transaminase | D-Alanine + Pyridoxal 5'-phosphate → Pyridoxamine 5'-phosphate + Pyruvate | cytosol | - | WP_077075088.1 | -
Pyridoxamine 5'-phosphate oxidase | H2O + O2 + Pyridoxamine 5'-phosphate → Hydrogen peroxide + Ammonium + Pyridoxal 5'-phosphate | cytosol | 1.4.3.5 | - | -
Alanine transaminase | L-Alanine + Pyridoxal 5'-phosphate → Pyridoxamine 5'-phosphate + Pyruvate | cytosol | - | WP_077075088.1 | -
1-deoxy-D-xylulose 5-phosphate synthase | Glyceraldehyde 3-phosphate + H+ + Pyruvate → CO2 + 1-deoxy-D-xylulose 5-phosphate | cytosol | 2.2.1.7 | - | -
1-deoxy-D-xylulose reductoisomerase | 1-deoxy-D-xylulose 5-phosphate + H+ + NADPH → 2-C-methyl-D-erythritol 4-phosphate + NADP+ | cytosol | 1.1.1.267 | - | -
2-C-methyl-D-erythritol 4-phosphate cytidylyltransferase | 2-C-methyl-D-erythritol 4-phosphate + CTP + H+ → 4-(cytidine 5'-diphospho)-2-C-methyl-D-erythritol + Diphosphate | cytosol | 2.7.7.60 | WP_077075158.1 | -
4-(cytidine 5'-diphospho)-2-C-methyl-D-erythritol kinase | 4-(cytidine 5'-diphospho)-2-C-methyl-D-erythritol + ATP → 2-phospho-4-(cytidine 5'-diphospho)-2-C-methyl-D-erythritol + ADP + H+ | cytosol | 2.7.1.148 | WP_083703332.1 | -
2-C-methyl-D-erythritol 2,4-cyclodiphosphate synthase | 2-phospho-4-(cytidine 5'-diphospho)-2-C-methyl-D-erythritol → 2-C-methyl-D-erythritol 2,4-cyclodiphosphate + CMP | cytosol | 4.6.1.12 | WP_077075159.1 | -
2C-methyl-D-erythritol 2,4 cyclodiphosphate dehydratase | 2-C-methyl-D-erythritol 2,4-cyclodiphosphate + NADH → 1-hydroxy-2-methyl-2-(E)-butenyl 4-diphosphate + H2O + NAD+ | cytosol | - | WP_077075198.1 | -
1-hydroxy-2-methyl-2-(E)-butenyl 4-diphosphate reductase (dmpp) | H+ + 1-hydroxy-2-methyl-2-(E)-butenyl 4-diphosphate + NADH → Dimethylallyl diphosphate + H2O + NAD+ | cytosol | 1.17.1.2 | WP_077075247.1 | -
Dimethylallyltranstransferase | Dimethylallyl diphosphate + Isopentenyl diphosphate → Geranyl diphosphate + Diphosphate | cytosol | 2.5.1.1 | WP_083703443.1 | -
Geranyltranstransferase | Geranyl diphosphate + Isopentenyl diphosphate → Farnesyl diphosphate + Diphosphate | cytosol | 2.5.1.10 | WP_083703443.1 | -
Octaprenyl pyrophosphate synthase | Farnesyl diphosphate + 5 Isopentenyl diphosphate → All-trans-Octaprenyl diphosphate + 5 Diphosphate | cytosol | 2.5.1.90 | - | -
Undecaprenyl diphosphate synthase | Farnesyl diphosphate + 8 Isopentenyl diphosphate → 8 Diphosphate + Undecaprenyl diphosphate | cytosol | 2.5.1, 2.5.1.31, 2.5.1. | WP_077075201.1 | -
Isopentenyl-diphosphate D-isomerase | Isopentenyl diphosphate ⇌ Dimethylallyl diphosphate | cytosol | 5.3.3.2 | WP_077074960.1 | -
1-hydroxy-2-methyl-2-(E)-butenyl 4-diphosphate reductase (ipdp) | H+ + 1-hydroxy-2-methyl-2-(E)-butenyl 4-diphosphate + NADH → H2O + Isopentenyl diphosphate + NAD+ | cytosol | 1.17.1.2 | WP_077075247.1 | -
Thiazole phosphate synthesis | ATP + L-Cysteine + 1-deoxy-D-xylulose 5-phosphate + L-Tyrosine → 4-Methyl-5-(2-phosphoethyl)-thiazole + L-Alanine + AMP + CO2 + H+ + H2O + Diphosphate + 4-Hydroxy-benzyl alcohol | cytosol | - | WP_077075470.1 or (WP_077074318.1 and WP_077075065.1) | -
Pyridoxal 5-phosphate phosphatase | H2O + Pyridoxal 5'-phosphate → Phosphate + Pyridoxal | cytosol | 3.1.3.74 | WP_077075268.1 | -
Pyridoxal kinase | ATP + Pyridoxal → ADP + H+ + Pyridoxal 5'-phosphate | cytosol | 2.7.1.35 | - | -
Biotin synthase | [2Fe-2S] iron-sulfur cluster + S-Adenosyl-L-methionine + Dethiobiotin → [2Fe-1S] desulfurated iron-sulfur cluster + Biotin + 5'-Deoxyadenosine + H+ + L-Methionine | cytosol | - | WP_077074997.1 | -
ISC [2Fe-2S] regeneration | [2Fe-1S] desulfurated iron-sulfur cluster + IscS with bound sulfur + IscU scaffold protein → 4 H+ + IscS sulfur acceptor protein + IscU with bound [2Fe-2S] cluster | cytosol | - | (WP_077074319.1 and WP_077074472.1) or (WP_077074472.1 and WP_077074523.1) | -
ISC Cysteine desulfuration | L-Cysteine + IscS sulfur acceptor protein → L-Alanine + IscS with bound sulfur | cytosol | - | WP_077074319.1 or WP_077074523.1 | -
ISC [2Fe-2S] Transfer | 4 H+ + IscU with bound [2Fe-2S] cluster → [2Fe-2S] iron-sulfur cluster + IscU scaffold protein | cytosol | - | (WP_077074319.1 and WP_077074472.1) or (WP_077074472.1 and WP_077074523.1) | -
Coproporphyrinogen oxidase (O2 required) | Coproporphyrinogen III + 2 H+ + O2 → 2 CO2 + 2 H2O + Protoporphyrinogen IX | cytosol | 1.3.3.3 | WP_077074274.1 or WP_077075120.1 or WP_077075433.1 or WP_083703438.1 | -
Protoporphyrinogen oxidase (aerobic) | 1.5 O2 + Protoporphyrinogen IX → 3 H2O + Protoporphyrin | cytosol | 1.3.3.4 | WP_077075164.1 | -
Ferrochelatase | Fe2+ + Protoporphyrin → 2 H+ + Protoheme | cytosol | 4.99.1.1 | - | -
Glutamate-1-semialdehyde aminotransferase | L-Glutamate 1-semialdehyde ⇌ 5-Amino-4-oxopentanoate | cytosol | 5.4.3.8 | - | -
Porphobilinogen synthase | 2 5-Amino-4-oxopentanoate → H+ + 2 H2O + Porphobilinogen | cytosol | 4.2.1.24 | WP_077075060.1 | -
Hydroxymethylbilane synthase | H2O + 4 Porphobilinogen → Hydroxymethylbilane + 4 Ammonium | cytosol | 4.3.1.8 | WP_083703429.1 | -
Uroporphyrinogen-III synthase | Hydroxymethylbilane → H2O + Uroporphyrinogen III | cytosol | 4.2.1.75 | WP_077075061.1 | -
Uroporphyrinogen decarboxylase (uroporphyrinogen III) | 4 H+ + Uroporphyrinogen III → 4 CO2 + Coproporphyrinogen III | cytosol | 4.1.1.37 | - | -
Glutamyl-tRNA reductase | L-Glutamyl-tRNA(Glu) + H+ + NADPH → L-Glutamate 1-semialdehyde + NADP+ + TRNA (Glu) | cytosol | 1.2.1.70 | - | -
Glutamyl-tRNA synthetase | ATP + L-Glutamate + TRNA (Glu) → AMP + L-Glutamyl-tRNA(Glu) + Diphosphate | cytosol | 6.1.1.24 | WP_077074334.1 | -

Genes: WP_077075440.1, WP_077075088.1, WP_077075457.1, WP_077074925.1, WP_083703338.1, WP_077075641.1, WP_077075728.1, WP_077074997.1, WP_083703332.1, WP_077074274.1, WP_077075120.1, WP_077075433.1, WP_083703438.1, WP_077074285.1, WP_077075607.1, WP_083703443.1, WP_077075247.1, WP_077075384.1, WP_077075633.1, WP_077074922.1, WP_077075189.1, WP_077074334.1, WP_077074911.1, WP_077074826.1, WP_077075030.1, WP_077075144.1, WP_083703429.1, WP_077074924.1, WP_077074319.1, WP_077074472.1, WP_077074523.1, WP_077074960.1, WP_077075198.1, WP_077075159.1, WP_077075158.1, WP_077075713.1, WP_077075067.1, WP_077074860.1, WP_077075317.1, WP_077075689.1, WP_077074650.1, WP_083703428.1, WP_077075002.1, WP_077074836.1, WP_077075712.1, WP_077075268.1, WP_077074930.1, WP_077075291.1, WP_077075060.1, WP_077075230.1, WP_077075164.1, WP_077075212.1, WP_077075003.1, WP_068454429.1, WP_077074286.1, WP_077074511.1, WP_077075470.1, WP_077074318.1, WP_077075065.1, WP_077074919.1, WP_077074923.1, WP_077075201.1, WP_077075061.1